# Steroid degradation - Kytococcus sedentarius
KEGG pathway kse00984
Organism: Kytococcus sedentarius (Prokaryotes > Bacteria > Actinomycetota > Kytococcus)
Derived from the reference map by orthology, which does not show that the pathway is active here.
Only part of this genome's gene assignments is listed here.
Class: Metabolism > Xenobiotics biodegradation and metabolism

Reactions:
5-Androstene-3,17-dione <=> Androstenedione (R09955, EC 5.3.3.1). Catalysed by steroid Delta-isomerase: Ksed_03450.
